3-deoxy-D-manno-octulosonate biosynthesis in Porphyromonas gingivalis W83

Class: Carbohydrate biosynthesis. Proteins placed by automatic annotation (unreviewed entries).

Sub-pathway: 3-deoxy-D-manno-octulosonate from D-ribulose 5-phosphate
Step 2 of 3: 3-deoxy-8-phosphooctulonate synthase (EC 2.5.1.55). Genes: kdsA (PG_1743, Q7MU26)
  D-arabinose 5-phosphate + phosphoenolpyruvate + H2O = 3-deoxy-alpha-D-manno-2-octulosonate-8-phosphate + phosphate [RHEA:14053]
